Organism: Iodidimonas gelatinilytica. Proteins placed by automatic annotation (unreviewed entries).

Sub-pathway: malonyl-CoA from acetyl-CoA
Step 1 of 1: biotin carboxylase (EC 6.3.4.14). Genes: JCM17845_20090 (A0A5A7N2T6)
  N(6)-biotinyl-L-lysyl-[protein] + hydrogencarbonate + ATP = N(6)-carboxybiotinyl-L-lysyl-[protein] + ADP + phosphate + H(+) [RHEA:13501]
Step 1 of 1: acetyl-CoA carboxytransferase (EC 2.1.3.15). Genes: accD (JCM17845_23580, A0A5A7N232), accA (JCM17845_25290, A0A5A7N4B4)
  N(6)-carboxybiotinyl-L-lysyl-[protein] + acetyl-CoA = N(6)-biotinyl-L-lysyl-[protein] + malonyl-CoA [RHEA:54728]

Pathway: malonyl-CoA biosynthesis (lipid metabolism) in Iodidimonas gelatinilytica.
